Organism: Desulfobulbus oralis. Proteins placed by automatic annotation (unreviewed entries).

Member: apolipoprotein N-acyltransferase (EC 2.3.1.269). Genes: lnt (CAY53_08905, A0A2L1GPF7)
  N-terminal S-1,2-diacyl-sn-glyceryl-L-cysteinyl-[lipoprotein] + a glycerophospholipid = N-acyl-S-1,2-diacyl-sn-glyceryl-L-cysteinyl-[lipoprotein] + a 2-acyl-sn-glycero-3-phospholipid + H(+) [RHEA:48228]

Pathway: lipoprotein biosynthesis (N-acyl transfer) (protein modification) in Desulfobulbus oralis.
